# Protein translocation

Organism: Chenopodium quinoa
Source: MapMan bin assignment (MapMan store resource 546)

Protein translocation > chloroplast (93):
aur62001008-ra, aur62001746-ra, aur62001810-ra, aur62002773-ra, aur62003594-ra, aur62004305-ra, aur62004590-ra, aur62005527-ra, aur62006196-ra, aur62007722-ra, aur62008422-ra, aur62008663-ra, aur62009598-ra, aur62009720-ra, aur62010011-ra, aur62010075-ra, aur62010114-ra, aur62011201-ra, aur62011223-ra, aur62011364-ra, aur62012409-ra, aur62012848-ra, aur62013001-ra, aur62013067-ra, aur62013109-ra,
aur62013286-ra, aur62013420-ra, aur62014484-ra, aur62014563-ra, aur62015257-ra, aur62015702-ra, aur62016697-ra, aur62017907-ra, aur62018058-ra, aur62018534-ra, aur62020025-ra, aur62020502-ra, aur62020883-ra, aur62021148-ra, aur62021152-ra, aur62021153-ra, aur62021673-ra, aur62021812-ra, aur62022180-ra, aur62022755-ra, aur62023559-ra, aur62023939-ra, aur62024204-ra, aur62024209-ra, aur62024771-ra,
aur62024802-ra, aur62024833-ra, aur62024876-ra, aur62025872-ra, aur62027526-ra, aur62029843-ra, aur62030224-ra, aur62030513-ra, aur62030672-ra, aur62030780-ra, aur62030850-ra, aur62031380-ra, aur62031389-ra, aur62031530-ra, aur62031883-ra, aur62032086-ra, aur62032384-ra, aur62032418-ra, aur62032447-ra, aur62032991-ra, aur62033106-ra, aur62033636-ra, aur62034517-ra, aur62034746-ra, aur62036227-ra,
aur62036810-ra, aur62037024-ra, aur62037257-ra, aur62038302-ra, aur62038567-ra, aur62039397-ra, aur62039898-ra, aur62039977-ra, aur62040286-ra, aur62040625-ra, aur62040740-ra, aur62041554-ra, aur62042009-ra, aur62043812-ra, yp_009380173.1, yp_009380176.1, yp_009380188.1, yp_009380191.1

Protein translocation > mitochondrion (69):
- aur62044026-ra
- aur62005065-ra
- aur62027925-ra
- aur62004481-ra
- aur62003515-ra
- aur62043917-ra
- aur62024326-ra
- aur62015270-ra
- aur62010838-ra
- aur62021402-ra
- aur62026822-ra
- aur62016197-ra
- aur62012283-ra
- aur62023535-ra
- aur62001717-ra
- aur62009688-ra
- aur62006626-ra
- aur62038602-ra
- aur62034598-ra
- aur62001008-ra
- aur62032263-ra
- aur62018067-ra
- aur62029099-ra
- aur62037762-ra
- aur62019947-ra
- aur62040043-ra
- aur62042354-ra
- aur62022923-ra
- aur62043788-ra
- aur62001322-ra
- aur62001033-ra
- aur62001190-ra
- aur62001892-ra
- aur62042758-ra
- aur62025705-ra
- aur62001375-ra
- aur62038108-ra
- aur62010891-ra
- aur62007084-ra
- aur62038947-ra
- aur62015014-ra
- aur62034814-ra
- aur62027927-ra
- aur62038779-ra
- aur62025462-ra
- aur62012065-ra
- aur62023472-ra
- aur62021331-ra
- aur62020777-ra
- aur62011949-ra
- aur62016282-ra
- aur62029544-ra
- aur62037221-ra
- aur62019720-ra
- aur62030125-ra
- aur62025591-ra
- aur62002662-ra
- aur62022137-ra
- aur62004922-ra
- aur62035488-ra
- aur62003303-ra
- aur62033246-ra
- aur62017827-ra
- aur62039291-ra
- aur62025808-ra
- yp_009561120.1
- aur62010890-ra
- aur62019837-ra
- aur62020055-ra

Protein translocation > endoplasmic reticulum (43):
- aur62000126-ra
- aur62001582-ra
- aur62002533-ra
- aur62003494-ra
- aur62003523-ra
- aur62003540-ra
- aur62004282-ra
- aur62008206-ra
- aur62009528-ra
- aur62011509-ra
- aur62013713-ra
- aur62013793-ra
- aur62014341-ra
- aur62016327-ra
- aur62017138-ra
- aur62017151-ra
- aur62017837-ra
- aur62017854-ra
- aur62018463-ra
- aur62019083-ra
- aur62020201-ra
- aur62020788-ra
- aur62021103-ra
- aur62021120-ra
- aur62023362-ra
- aur62023660-ra
- aur62024822-ra
- aur62026225-ra
- aur62026408-ra
- aur62027450-ra
- aur62030996-ra
- aur62031250-ra
- aur62031422-ra
- aur62031437-ra
- aur62032393-ra
- aur62033375-ra
- aur62034834-ra
- aur62035656-ra
- aur62039481-ra
- aur62041693-ra
- aur62041817-ra
- aur62043639-ra
- aur62044173-ra

Protein translocation > peroxisome (26):
aur62002223-ra, aur62002363-ra, aur62004828-ra, aur62008214-ra, aur62009089-ra, aur62011685-ra, aur62014846-ra, aur62015144-ra, aur62015436-ra, aur62016511-ra, aur62017042-ra, aur62017603-ra, aur62017764-ra, aur62017765-ra, aur62020581-ra, aur62023822-ra, aur62024782-ra, aur62025059-ra, aur62030967-ra, aur62032439-ra, aur62034161-ra, aur62036615-ra, aur62037141-ra, aur62039499-ra, aur62040914-ra,
aur62043123-ra

Protein translocation > nucleus (115):
aur62026527-ra, aur62041591-ra, aur62000420-ra, aur62019169-ra, aur62011068-ra, aur62005028-ra, aur62044223-ra, aur62033063-ra, aur62032726-ra, aur62040910-ra, aur62012541-ra, aur62026733-ra, aur62020311-ra, aur62020999-ra, aur62027381-ra, aur62019990-ra, aur62012239-ra, aur62033200-ra, aur62039705-ra, aur62021998-ra, aur62021785-ra, aur62030674-ra, aur62004139-ra, aur62002589-ra, aur62011621-ra,
aur62035557-ra, aur62032520-ra, aur62008747-ra, aur62004837-ra, aur62022182-ra, aur62042820-ra, aur62035583-ra, aur62001476-ra, aur62024128-ra, aur62035067-ra, aur62030473-ra, aur62003314-ra, aur62021000-ra, aur62010090-ra, aur62015278-ra, aur62030013-ra, aur62025374-ra, aur62007774-ra, aur62006069-ra, aur62029401-ra, aur62031885-ra, aur62009922-ra, aur62031295-ra, aur62019191-ra, aur62003828-ra,
aur62009276-ra, aur62037172-ra, aur62033441-ra, aur62042206-ra, aur62042457-ra, aur62005636-ra, aur62016436-ra, aur62001975-ra, aur62000939-ra, aur62015878-ra, aur62020345-ra, aur62024874-ra, aur62010819-ra, aur62026086-ra, aur62008559-ra, aur62016269-ra, aur62030785-ra, aur62023568-ra, aur62002966-ra, aur62013362-ra, aur62022871-ra, aur62026329-ra, aur62041296-ra, aur62028167-ra, aur62017514-ra,
aur62011127-ra, aur62010444-ra, aur62005903-ra, aur62027959-ra, aur62013086-ra, aur62009889-ra, aur62035521-ra, aur62006766-ra, aur62020996-ra, aur62008311-ra, aur62042541-ra, aur62028465-ra, aur62024500-ra, aur62008561-ra, aur62006045-ra, aur62007118-ra, aur62003443-ra, aur62040926-ra, aur62028377-ra, aur62013700-ra, aur62043498-ra, aur62032513-ra, aur62018437-ra, aur62014655-ra, aur62025120-ra,
aur62016152-ra, aur62025493-ra, aur62019818-ra, aur62015058-ra, aur62011064-ra, aur62018433-ra, aur62011778-ra, aur62017451-ra, aur62005599-ra, aur62029998-ra, aur62030508-ra, aur62044736-ra, aur62028913-ra, aur62001443-ra, aur62002576-ra

Protein translocation > plasmodesmata intercellular trafficking (5):
- aur62036404-ra
- aur62032138-ra
- aur62044474-ra
- aur62030757-ra
- aur62039667-ra

Identifier: 23
Child terms with annotated genes: Protein translocation > chloroplast (93); Protein translocation > mitochondrion (69); Protein translocation > endoplasmic reticulum (43); Protein translocation > peroxisome (26); Protein translocation > nucleus (115); Protein translocation > plasmodesmata intercellular trafficking (5)
